# CADM3
Organism: Gallus gallus

Ligands in cell-cell communication lists:
1. CADM1: listed by ConnectomeDB2025; inferred from the human pair; PMID 15741237, 30131958
2. CADM2: listed by ConnectomeDB2025; inferred from the human pair; PMID 30131958
3. CADM3: listed by ConnectomeDB2025; inferred from the human pair; PMID 15741237, 30131958
4. NECTIN1: listed by ConnectomeDB2025; inferred from the human pair; PMID 15741237
5. NECTIN3: listed by ConnectomeDB2025; inferred from the human pair; PMID 15741237